L-threonine degradation via propanoate pathway in Andreesenia angusta

Class: Amino-acid degradation. Proteins placed by automatic annotation (unreviewed entries).

Sub-pathway: propanoate from L-threonine
Step 1 of 4: threonine ammonia-lyase (EC 4.3.1.19). Genes: tdcB (EUAN_00900, A0A1S1V9E8)
  L-threonine = 2-oxobutanoate + NH4(+) [RHEA:22108]
